Glycine, serine, alanine, and threonine metabolism in Jannaschia pohangensis DSM 19073
Subsystem of EMBL GEMs Jannaschia pohangensis DSM 19073, a genome-scale metabolic model of Jannaschia pohangensis DSM 19073. It holds 3 reactions and 3 genes.
The model file names no subsystems; reactions are grouped by the subsystem or pathway that their identifiers have in BiGG, VMH, KEGG or MetaCyc, so a group may be only a fragment of its pathway.

- L-Homoserine + NAD+ <-> L-Aspartate 4-semialdehyde + H+ + NADH in the cytosol. HSDx (EC 1.1.1.3), encoded by WP_092782903.1.
- L-Allo-threonine -> Acetaldehyde + Glycine in the cytosol. L-allo-Threonine Aldolase (EC 4.1.2.5), encoded by WP_092779617.1 or WP_092780441.1.
- L-Threonine -> Acetaldehyde + Glycine in the cytosol. Threonine aldolase (EC 4.1.2.5), encoded by WP_092779617.1 or WP_092780441.1.

Genes: WP_092782903.1, WP_092779617.1, WP_092780441.1